# ABC transporters - Mycoplasma feriruminatoris
KEGG pathway mfer02010
Organism: Mycoplasma feriruminatoris (Prokaryotes > Bacteria > Mycoplasmatota > Mycoplasma)
The steps and any description are KEGG's general ones. This genome's genes are matched to them by orthology.
Class: Environmental Information Processing > Membrane transport

## Interactions and regulation (reference wiring, genes placed by orthology)
* Key: -> activation, -| inhibition, => induced expression, =| repressed expression, --- binding, -+- dissociation, ..> indirect effect, -/- lost interaction, ... state change.
* Orthophosphate is linked to the complex of pstB + pstC + D500_00483 [pstS] (relation type not given)
* Orthophosphoric monoester is linked to the complex of phnC/D500_00174 [phnC] + phnE/D500_00175 [phnE] (relation type not given)
* Spermidine/Putrescine is linked to the complex of D500_00704 [potA] + D500_00705 [potB] + D500_00706 [potC] (relation type not given)
* Galactose oligosaccharide/Cyclomaltodextrin/Maltodextrin is linked to D500_00719 [ganP] (relation type not given)
* Oligopeptide is linked to the complex of D500_00733 [oppD] + D500_00836 [oppC] + D500_00837 [oppB] + D500_00838 [oppA] (relation type not given)
* Adenosine/Inosine/Uridine is linked to the complex of D500_00012 [bmpA] + D500_00009 [nupC] + D500_00011 [nupA] + D500_00010 [nupB] (relation type not given)
* Biotin is linked to the complex of D500_00245 [ecfT] + D500_00243 [ecfA1] + D500_00244 [ecfA2] (relation type not given)

## Genes
* pstB (D500_00481): phosphate ABC transporter, ATP-binding protein [K02036; EC 7.3.2.1]
* pstC (D500_00482): phosphate transport system permease protein [K02037, K02038]
* D500_00483: phosphate transport system substrate-binding protein [K02040]
* phnC (D500_00070): phosphonate ABC transporter, ATP-bindingprotein [K02041; EC 7.3.2.2]
* D500_00174: ABC transporter family protein [K02041; EC 7.3.2.2]
* phnE (D500_00069): phosphonate transport system permease protein [K02042]
* D500_00175: phosphonate transport system permease protein [K02042]
* D500_00012: basic membrane protein A and related proteins [K07335]
* D500_00706: spermidine/putrescine transport system permease protein [K11070]
* D500_00705: spermidine/putrescine transport system permease protein [K11071]
* D500_00704: ABC transporter family protein [K11072; EC 7.6.2.11]
* D500_00838: oligopeptide transport system substrate-binding protein [K15580]
* D500_00837: oligopeptide transport system permease protein [K15581]
* D500_00836: binding--dependent transport system innermembrane component family protein [K15582]
* D500_00733: hypothetical protein [K15583]
* D500_00719: arabinogalactan oligomer / maltooligosaccharide transport system permease protein [K15771]
* D500_00245: energy-coupling factor transport system permease protein [K16785]
* D500_00243: energy-coupling factor transport system ATP-binding protein [K16786; EC 7.-.-.-]
* D500_00244: energy-coupling factor transport system ATP-binding protein [K16787; EC 7.-.-.-]
* D500_00010: general nucleoside transport system permease protein [K23535]
* D500_00009: general nucleoside transport system permease protein [K23536]
* D500_00011: general nucleoside transport system ATP-binding protein [K23537]
